Geranylgeranyldiphosphate biosynthesis II (plastidic)

Organism: Actinidia chinensis
Source: Plant Reactome R-ACH-1119545; GO: geranylgeranyl diphosphate biosynthetic process (GO:0033386)

Inferred computationally, by protein orthology, from the curated rice pathway; names of forms and residue numbers follow that pathway's proteins.

Part of: Secondary metabolism

Steps:

1. 3-phosphoshikimate 1-carboxyvinyltransferase
IPPP + FAPP -> geranylgeranyl diphosphate + PPi
Takes place in: plastid stroma
Enzyme or catalyst: 3-phosphoshikimate 1-carboxyvinyltransferase, geranylgeranyl diphosphate synthase activity (EC 2.5.1.29)
Where:
  IPPP = isopentenyl diphosphate(3-)
  FAPP = 2-trans,6-trans-farnesyl diphosphate(3-)
  geranylgeranyl diphosphate = 2-trans,6-trans,10-trans-geranylgeranyl diphosphate
  3-phosphoshikimate 1-carboxyvinyltransferase = any of Homologues of 3-phosphoshikimate 1-carboxyvinyltransferase (LOC_OS09G33930.1), Homologues of 3-phosphoshikimate 1-carboxyvinyltransferase (LOC_OS01G53600.1)
  Homologues of 3-phosphoshikimate 1-carboxyvinyltransferase (LOC_OS09G33930.1) = any of CEY00_Acc02134, CEY00_Acc00280
  Homologues of 3-phosphoshikimate 1-carboxyvinyltransferase (LOC_OS01G53600.1) = any of CEY00_Acc30633, CEY00_Acc02418

Participating genes (4): CEY00_Acc00280, CEY00_Acc02134, CEY00_Acc02418, CEY00_Acc30633